L-tryptophan degradation via kynurenine pathway in Rattus norvegicus

Class: Amino-acid degradation. Proteins placed by automatic annotation (unreviewed entries).

Sub-pathway: L-kynurenine from L-tryptophan
Step 2 of 2: arylformamidase (EC 3.5.1.9). Genes: Afmid (M0RC77)
  N-formyl-L-kynurenine + H2O = L-kynurenine + formate + H(+) [RHEA:13009]
